AGORA2 Rhizobium leguminosarum bv phaseoli CCGM1: Urea cycle
Organism: Rhizobium leguminosarum bv phaseoli CCGM1
8 reactions and 9 genes.

- Acetyl-CoA + L-glutamate -> N-acetyl-L-glutamate(2-) + CoA + H+ in the cytosol. N-acetylglutamate synthase (EC 2.3.1.1), encoded by RLPCCGM1_RS14590. MetaNetX MNXR30582.
- N(2)-acetyl-L-ornithine + H2O <-> Acetate + Ornithine in the cytosol. Acetylornithine deacetylase, reversible (EC 3.5.1.14, 3.5.1.16), encoded by RLPCCGM1_RS26335. MetaNetX MNXR30607.
- Carbamoyl phosphate + Ornithine <-> L-citrulline + H+ + phosphate in the cytosol. ornithine carbamoyltransferase (EC 2.1.3.3), encoded by RLPCCGM1_RS19300 or RLPCCGM1_RS17215. MetaNetX MNXR51003.
- H+ + Ornithine -> CO2 + Putrescine in the cytosol. Ornithine Decarboxylase (EC 4.1.1.17), encoded by RLPCCGM1_RS17185. Rhea 22967; KEGG R00670; MetaNetX MNXR102209.
- S-Adenosylmethioninamine + Putrescine -> 5-Methylthioadenosine + H+ + Spermidine in the cytosol. Spermidine Synthase (EC 2.5.1.16), encoded by RLPCCGM1_RS23030. KEGG R01920; MetaNetX MNXR95860.
- 2-acetamido-5-oxopentanoate + NADP+ + phosphate <-> N-acetyl-L-gamma-glutamyl phosphate(3-) + H+ + NADPH in the cytosol. N-acetyl-g-glutamyl-phosphate reductase (EC 1.2.1.38), encoded by RLPCCGM1_RS02405. MetaNetX MNXR571.
- L-arginine + H2O -> Ornithine + Urea in the cytosol. Arginase (EC 3.5.3.1), encoded by RLPCCGM1_RS30730 or RLPCCGM1_RS15065. Rhea 20572; KEGG R00551; MetaNetX MNXR95945.
- L-Glutamate 5-semialdehyde -> 1-Pyrroline-5-carboxylate + H2O + H+ in the cytosol. L-Glutamate 5-Semialdehyde Dehydratase (Spontaneous), no gene assigned. Rhea 28237; KEGG R03314; MetaNetX MNXR99897.

Genes: RLPCCGM1_RS14590, RLPCCGM1_RS26335, RLPCCGM1_RS02405, RLPCCGM1_RS30730, RLPCCGM1_RS15065, RLPCCGM1_RS19300, RLPCCGM1_RS17215, RLPCCGM1_RS17185, RLPCCGM1_RS23030